# Protein translocation > chloroplast > outer envelope TOC translocation system > regulatory factor (Toc12)

Organism: Fragaria vesca
Source: MapMan bin assignment (PLAZA 5.0)

Genes assigned to this bin (1):
- FvH4_6g28480

Identifier: 23.1.2.5
Parent bin: Protein translocation > chloroplast > outer envelope TOC translocation system
